Arginine biosynthesis - Aromatoleum petrolei
KEGG pathway apet00220
Organism: Aromatoleum petrolei (Prokaryotes > Bacteria > Betaproteobacteria > Aromatoleum)
Projected from a reference pathway through KEGG orthologs, so not all of it need apply to this organism.
Class: Metabolism > Amino acid metabolism

[Ornithine biosynthesis, glutamate => ornithine (module M00028, complete in this genome)]
(1) L-Glutamate => N-Acetyl-L-glutamate. Acetyl-CoA + L-Glutamate <=> CoA + N-Acetyl-L-glutamate (R00259, EC 2.3.1.1). Catalysed by glutamate N-acetyltransferase / amino-acid N-acetyltransferase: argJ (ToN1_16950); amino-acid N-acetyltransferase: argA (ToN1_35140).
(2) N-Acetyl-L-glutamate => N-Acetyl-L-glutamate 5-phosphate. ATP + N-Acetyl-L-glutamate <=> ADP + N-Acetyl-L-glutamate 5-phosphate (R02649, EC 2.7.2.8). Catalysed by acetylglutamate kinase: argB (ToN1_15610).
(3) N-Acetyl-L-glutamate 5-phosphate => N-Acetyl-L-glutamate 5-semialdehyde. N-Acetyl-L-glutamate 5-semialdehyde + Orthophosphate + NADP+ <=> N-Acetyl-L-glutamate 5-phosphate + NADPH + H+ (R03443, EC 1.2.1.38). Catalysed by N-acetyl-gamma-glutamyl-phosphate reductase: argC (ToN1_35960).
(4) N-Acetyl-L-glutamate 5-semialdehyde => N-Acetylornithine. N-Acetylornithine + 2-Oxoglutarate <=> N-Acetyl-L-glutamate 5-semialdehyde + L-Glutamate (R02283, EC 2.6.1.11). Catalysed by acetylornithine/N-succinyldiaminopimelate aminotransferase: argD (ToN1_36650).
(5) N-Acetylornithine <=> L-Ornithine. N-Acetylornithine + L-Glutamate <=> L-Ornithine + N-Acetyl-L-glutamate (R02282, EC 2.3.1.35). Catalysed by glutamate N-acetyltransferase / amino-acid N-acetyltransferase: argJ.

[Arginine biosynthesis, ornithine => arginine (module M00844, complete in this genome)]
(1) Carbamoyl phosphate + L-Ornithine => L-Citrulline. Carbamoyl phosphate + L-Ornithine <=> Orthophosphate + L-Citrulline (R01398, EC 2.1.3.3). Catalysed by ornithine carbamoyltransferase: argF (ToN1_36660).
(2) L-Citrulline + L-Aspartate => N-(L-Arginino)succinate. ATP + L-Citrulline + L-Aspartate <=> AMP + Diphosphate + N-(L-Arginino)succinate (R01954, EC 6.3.4.5). Catalysed by argininosuccinate synthase: argG (ToN1_36670).
(3) N-(L-Arginino)succinate => L-Arginine + Fumarate. N-(L-Arginino)succinate <=> Fumarate + L-Arginine (R01086, EC 4.3.2.1). Catalysed by argininosuccinate lyase: argH (ToN1_34410).

[Further reactions]
L-Glutamine => Carbamoyl phosphate. 2 ATP + L-Glutamine + HCO3- + H2O <=> 2 ADP + Orthophosphate + L-Glutamate + Carbamoyl phosphate (R00575, EC 6.3.5.5). Catalysed by carbamoyl-phosphate synthase large subunit: carB (ToN1_37920); carbamoyl-phosphate synthase small subunit: carA (ToN1_37910).
L-Arginine => L-Ornithine + Urea. L-Arginine + H2O <=> L-Ornithine + Urea (R00551, EC 3.5.3.1). Catalysed by arginase: ToN1_41540.
L-Glutamate <=> Ammonia. L-Glutamate + NAD+ + H2O <=> 2-Oxoglutarate + Ammonia + NADH + H+ (R00243, EC 1.4.1.2, 1.4.1.3). Catalysed by glutamate dehydrogenase (NAD(P)+): ToN1_12440, ToN1_47000; glutamate dehydrogenase: gdh (ToN1_29780).
L-Glutamate <=> Ammonia. L-Glutamate + NADP+ + H2O <=> 2-Oxoglutarate + Ammonia + NADPH + H+ (R00248, EC 1.4.1.3, 1.4.1.4). Catalysed by glutamate dehydrogenase (NAD(P)+): ToN1_12440, ToN1_47000; glutamate dehydrogenase (NADP+): gdhA (ToN1_20100).
L-Glutamine => Ammonia. L-Glutamine + H2O <=> L-Glutamate + Ammonia (R00256, EC 3.5.1.38, 6.3.5.5). Catalysed by carbamoyl-phosphate synthase large subunit: carB; carbamoyl-phosphate synthase small subunit: carA; glutamin-(asparagin-)ase: ansB (ToN1_12480).
2-Oxoglutarate => L-Glutamate. L-Alanine + 2-Oxoglutarate <=> Pyruvate + L-Glutamate (R00258, EC 2.6.1.2). Catalysed by alanine-synthesizing transaminase: alaA (ToN1_38960).

[Modules complete in this genome]
Ornithine biosynthesis, glutamate => ornithine (M00028)
Arginine biosynthesis, ornithine => arginine (M00844)
